A KEGG organism pathway
Organism: Moschus berezovskii (Chinese forest musk deer) (Eukaryotes > Animals > Mammals > Artiodactyla)
Genes are placed on KEGG's reference pathway by orthology. The organism may not use every step.

## Interactions and regulation (reference wiring, genes placed by orthology)
Key: -> activation, -| inhibition, => induced expression, =| repressed expression, --- binding, -+- dissociation, ..> indirect effect, -/- lost interaction, ... state change.
TLR2 -> MYD88
MYD88 -> IRAK4/IRAK1
IRAK4/IRAK1 -> TAB1/TAB2
NFKB1/RELA -+- NFKBIB/NFKBIA/NFKBIE
NFKB1/RELA => TNF
FAS -> FADD
FADD -> CASP8
CASP8 -> CASP3; BID
BID -> BAX/BAK1
BAX/BAK1 -> CYCS/129536239 [CYC]/129538389 [CYC] (indirect effect)
CYCS/129536239 [CYC]/129538389 [CYC] -> APAF1
APAF1 -> CASP9
CASP9 -> CASP3
EIF2AK2 -> FADD
RIGI -> MAVS
MAVS -> the complex of TRAF6 + MAP3K7 + TAB1/TAB2; TRAF3
the complex of TRAF6 + MAP3K7 + TAB1/TAB2 -> CHUK/IKBKB/IKBKG (phosphorylation)
CHUK/IKBKB/IKBKG phosphorylates NFKBIB/NFKBIA/NFKBIE
TRAF3 -> the complex of TBK1 + IKBKE
the complex of TBK1 + IKBKE -> IRF7; IRF3 (phosphorylation)
IRF3 => 129557109 [IFNA] group (129557109 [IFNA], 129557111 [IFNA], 129557266 [IFNA], 129557270 [IFNA], 129557271 [IFNA], 129557272 [IFNA], 129557274 [IFNA], 129557279 [IFNA], 129557285 [IFNA], 129557286 [IFNA]); 129557110 [IFNB] group (129557110 [IFNB], 129557288 [IFNB], 129557307 [IFNB], 129557308 [IFNB])
IRF7 => 129557109 [IFNA] group; 129557110 [IFNB] group
129557111 [IFNA] group (129557109 [IFNA], 129557111 [IFNA], 129557266 [IFNA], 129557270 [IFNA], 129557271 [IFNA], 129557272 [IFNA], 129557274 [IFNA], 129557279 [IFNA], 129557285 [IFNA], 129557286 [IFNA], 129557110 [IFNB], 129557288 [IFNB], 129557307 [IFNB], 129557308 [IFNB]) -> IFNAR2
IFNAR2 -> JAK1; TYK2
JAK1 -> the complex of STAT1 + STAT2 + IRF9
the complex of STAT1 + STAT2 + IRF9 => EIF2AK2; IRF7; CXCL10; ISG15
TYK2 -> the complex of STAT1 + STAT2 + IRF9
the complex of TAP1/TAP2 + TAPBP --- the complex of PDIA3 + CALR
the complex of PDIA3 + CALR --- 129543112 [MHC1] group (129543112 [MHC1], 129543113 [MHC1], 129543114 [MHC1], 129543175 [MHC1], 129543498 [MHC1], 129558890 [MHC1])
129543112 [MHC1] group --- B2M/129562383 [B2M]
the complex of SIN3A + SAP30/SAP30L + CIRSR + NCOR2 + HDAC1 group (HDAC1, HDAC2, 129540795 [HDAC1_2], 129547056 [HDAC1_2], 129554506 [HDAC1_2], 129555979 [HDAC1_2], 129563241 [HDAC1_2]) -| RBPJ/RBPJL
RBPJ/RBPJL => CR2; HES1; FCER2; RUNX3; MYC
USP7 -> TP53
TP53 => CDKN1A; GADD45A/GADD45B; BAX; BAK1; DDB2; POLK
TRAF3/TRAF5 -> PIK3CB group (PIK3CB, PIK3CD, PIK3R3, PIK3R1, PIK3R2); MAP3K14 (indirect effect)
MAP3K14 -> CHUK (phosphorylation)
CHUK -> RELB/NFKB2 (phosphorylation)
RELB/NFKB2 => FCER2; ENTPD8/ENTPD3/ENTPD1; CD40; CD44; ITGAL; CD58; ICAM1/129558452 [ICAM1]; VIM; TNFAIP3; BCL2
PIK3CB group -> Phosphatidylinositol-3,4,5-trisphosphate
Phosphatidylinositol-3,4,5-trisphosphate -> AKT2/AKT1/AKT3
NFKB1/RELA => FCER2; ENTPD8/ENTPD3/ENTPD1; CD40; CD44; ITGAL; CD58; ICAM1/129558452 [ICAM1]; VIM; TNFAIP3; BCL2
MDM2 -| TP53 (ubiquitination)
TRADD -> MAP3K14 (indirect effect)
TRADD -> the complex of TRAF6 + TAB1/TAB2 + MAP3K7; the complex of TRAF2 + RIPK1
the complex of TRAF2 + RIPK1 -> MAP2K3/MAP2K6
MAP2K3/MAP2K6 -> MAPK12 group (MAPK12, MAPK11, MAPK13, MAPK14, 129545108 [P38]) (phosphorylation)
MAPK12 group -> JUN (phosphorylation)
JUN => FCER2; ENTPD8/ENTPD3/ENTPD1; CD40; CD44; ITGAL; CD58; ICAM1/129558452 [ICAM1]; VIM; TNFAIP3; BCL2
MAP3K7 -> CHUK/IKBKB/IKBKG; MAP2K4/MAP2K7 (phosphorylation)
MAP2K4/MAP2K7 -> MAPK8/MAPK9/MAPK10 (phosphorylation)
MAPK8/MAPK9/MAPK10 -> JUN (phosphorylation)
NEDD4 -| LYN; SYK (ubiquitination)
SYK -> PIK3CB group
PIK3CB group -> RAC1/129539810 [RAC1]/129554914 [RAC1]
LYN -> PIK3CB group
JAK3 -> the complex of STAT1 + STAT3/129549901 [STAT3]
SKP2/129550007 [SKP2] -| CDKN1B (ubiquitination)
CDKN1B -| the complex of CDK4/CDK6 + CCND1/CCND2/CCND3; the complex of CDK2/129551017 [CDK2]/129562125 [CDK2] + CCNA1 group (CCNA1, CCNA2, CCNE1, CCNE2)
the complex of CDK2/129551017 [CDK2]/129562125 [CDK2] + CCNA1 group phosphorylates RB1
RB1 -+- E2F1 group (E2F1, E2F2, E2F3, 129559972 [transcription factor E2F3])
the complex of CDK4/CDK6 + CCND1/CCND2/CCND3 phosphorylates RB1
CDKN1A -| the complex of CDK4/CDK6 + CCND1/CCND2/CCND3; the complex of CDK2/129551017 [CDK2]/129562125 [CDK2] + CCNA1 group
SKP2/129550007 [SKP2] -> RB1 (ubiquitination)
LYN -> the complex of BTK + BLNK
LYN -> LYN (indirect effect)
the complex of BTK + BLNK -> PLCG2
PLCG2 -> D-myo-Inositol 1,4,5-trisphosphate
SYK -> the complex of BTK + BLNK
SYK -> SYK (indirect effect)

## Genes
PIK3CB (129547146): phosphatidylinositol 4,5-bisphosphate 3-kinase catalytic subunit beta isoform isoform X1 [K00922; EC 2.7.1.153]
PIK3CD (129551508): phosphatidylinositol 4,5-bisphosphate 3-kinase catalytic subunit delta isoform isoform X1 [K00922; EC 2.7.1.153]
ENTPD8 (129539721): ectonucleoside triphosphate diphosphohydrolase 8 [K01510; EC 3.6.1.5]
ENTPD3 (129548117): ectonucleoside triphosphate diphosphohydrolase 3 isoform X1 [K01510; EC 3.6.1.5]
ENTPD1 (129555511): ectonucleoside triphosphate diphosphohydrolase 1 isoform X1 [K01510; EC 3.6.1.5]
APAF1 (129535887): apoptotic protease-activating factor 1 isoform X1 [K02084]
CDK4 (129536501): cyclin-dependent kinase 4 [K02089; EC 2.7.11.22]
CDK6 (129552220): cyclin-dependent kinase 6 [K02091; EC 2.7.11.22]
BAX (129546572): apoptosis regulator BAX isoform X1 [K02159]
BCL2 (129549902): apoptosis regulator Bcl-2 isoform X1 [K02161]
CASP3 (129549305): caspase-3 [K02187; EC 3.4.22.56]
CDK2 (129536910): cyclin-dependent kinase 2 isoform X1 [K02206; EC 2.7.11.22]
129551017: cyclin-dependent kinase 2-like [K02206; EC 2.7.11.22]
129562125: cyclin-dependent kinase 2-like [K02206; EC 2.7.11.22]
FADD (129548659): FAS-associated death domain protein [K02373]
NFKB1 (129562101): nuclear factor NF-kappa-B p105 subunit isoform X1 [K02580]
NFKBIB (129546849): NF-kappa-B inhibitor beta isoform X1 [K02581]
PIK3R3 (129540801): phosphatidylinositol 3-kinase regulatory subunit gamma isoform X1 [K02649]
PIK3R1 (129553207): phosphatidylinositol 3-kinase regulatory subunit alpha [K02649]
PIK3R2 (129559156): phosphatidylinositol 3-kinase regulatory subunit beta [K02649]
RIPK1 (129543713): receptor-interacting serine/threonine-protein kinase 1 [K02861; EC 2.7.11.1]
PSMD2 (129545229): 26S proteasome non-ATPase regulatory subunit 2 [K03028]
129548374: 26S proteasome regulatory subunit N10 [K03029]
129549582: 26S proteasome regulatory subunit N10 [K03029]
PSMD14 (129537555): 26S proteasome non-ATPase regulatory subunit 14 [K03030]
PSMD8 (129546868): 26S proteasome non-ATPase regulatory subunit 8 [K03031]
PSMD1 (129538585): 26S proteasome non-ATPase regulatory subunit 1 [K03032]
PSMD3 (129544367): 26S proteasome non-ATPase regulatory subunit 3 [K03033]
PSMD12 (129544562): 26S proteasome non-ATPase regulatory subunit 12 [K03035]
PSMD11 (129540095): 26S proteasome non-ATPase regulatory subunit 11 [K03036]
PSMD6 (129547987): 26S proteasome non-ATPase regulatory subunit 6 [K03037]
PSMD7 (129546950): 26S proteasome non-ATPase regulatory subunit 7 [K03038]
PSMD13 (129548583): 26S proteasome non-ATPase regulatory subunit 13 [K03039]
PSMC2 (129552369): 26S proteasome regulatory subunit 7 [K03061]
PSMC1 (129562511): 26S proteasome regulatory subunit 4 [K03062]
PSMC4 (129546821): 26S proteasome regulatory subunit 6B [K03063]
PSMC6 (129562650): 26S proteasome regulatory subunit 10B [K03064]
PSMC3 (129554823): 26S proteasome regulatory subunit 6A [K03065]
PSMC5 (129544542): 26S proteasome regulatory subunit 8 isoform X1 [K03066]
TNF (129543262): tumor necrosis factor isoform X1 [K03156]
CD40 (129564291): tumor necrosis factor receptor superfamily member 5 isoform X1 [K03160]
TRADD (129547027): tumor necrosis factor receptor type 1-associated DEATH domain protein [K03171]
TRAF2 (129539173): TNF receptor-associated factor 2 isoform X1 [K03173; EC 2.3.2.27]
TRAF3 (129550678): TNF receptor-associated factor 3 [K03174]
TRAF6 (129554762): TNF receptor-associated factor 6 [K03175; EC 2.3.2.27]
POLK (129562835): DNA polymerase kappa isoform X1 [K03511; EC 2.7.7.7]
129550007: F-box and leucine-rich repeat protein 1 (S-phase kinase-associated protein 2) [K03875]
SKP2 (129553317): S-phase kinase-associated protein 2 isoform X1 [K03875]
CR2 (129551717): complement receptor type 2 isoform X1 [K04012]
MYC (129560340): myc proto-oncogene protein [K04377]
FAS (129555563): tumor necrosis factor receptor superfamily member 6 [K04390]
129539810: ras-related C3 botulinum toxin substrate 1-like [K04392]
RAC1 (129545763): ras-related C3 botulinum toxin substrate 1 isoform X1 [K04392]
129554914: ras-related C3 botulinum toxin substrate 1-like [K04392]
CASP8 (129538041): caspase-8 [K04398; EC 3.4.22.61]
CASP9 (129551377): caspase-9 [K04399; EC 3.4.22.62]
GADD45A (129541549): growth arrest and DNA damage-inducible protein GADD45 alpha [K04402]
GADD45B (129558359): growth arrest and DNA damage-inducible protein GADD45 beta [K04402]
TAB1 (129535825): TGF-beta-activated kinase 1 and MAP3K7-binding protein 1 [K04403]
TAB2 (129560692): TGF-beta-activated kinase 1 and MAP3K7-binding protein 2 [K04404]
MAP3K7 (129560795): mitogen-activated protein kinase kinase kinase 7 [K04427; EC 2.7.11.25]
MAP2K4 (129544045): dual specificity mitogen-activated protein kinase kinase 4 [K04430; EC 2.7.12.2]
MAP2K7 (129558655): dual specificity mitogen-activated protein kinase kinase 7 isoform X1 [K04431; EC 2.7.12.2]
MAP2K3 (129544242): dual specificity mitogen-activated protein kinase kinase 3 [K04432; EC 2.7.12.2]
MAP2K6 (129544772): dual specificity mitogen-activated protein kinase kinase 6 isoform X1 [K04433; EC 2.7.12.2]
MAPK8 (129555633): mitogen-activated protein kinase 8 isoform X1 [K04440; EC 2.7.11.24]
MAPK9 (129559467): mitogen-activated protein kinase 9 isoform X1 [K04440; EC 2.7.11.24]
MAPK10 (129561625): mitogen-activated protein kinase 10 [K04440; EC 2.7.11.24]
MAPK12 (129537071): mitogen-activated protein kinase 12 isoform X1 [K04441; EC 2.7.11.24]
MAPK11 (129537073): mitogen-activated protein kinase 11 isoform X1 [K04441; EC 2.7.11.24]
MAPK13 (129543604): mitogen-activated protein kinase 13 [K04441; EC 2.7.11.24]
MAPK14 (129543888): mitogen-activated protein kinase 14 isoform X1 [K04441; EC 2.7.11.24]
129545108: mitogen-activated protein kinase 14-like [K04441; EC 2.7.11.24]
JUN (129540610): transcription factor Jun [K04448]
TP53 (129543141): cellular tumor antigen p53 [K04451]
AKT2 (129546814): RAC-beta serine/threonine-protein kinase [K04456; EC 2.7.11.1]
AKT1 (129550706): RAC-alpha serine/threonine-protein kinase [K04456; EC 2.7.11.1]
AKT3 (129551602): RAC-gamma serine/threonine-protein kinase isoform X1 [K04456; EC 2.7.11.1]
MAP3K14 (129544511): mitogen-activated protein kinase kinase kinase 14 isoform X1 [K04466; EC 2.7.11.25]
CHUK (129555451): inhibitor of nuclear factor kappa-B kinase subunit alpha isoform X1 [K04467; EC 2.7.11.10]
NFKB2 (129555404): nuclear factor NF-kappa-B p100 subunit isoform X1 [K04469]
CCND1 (129548664): G1/S-specific cyclin-D1 [K04503]
STAT3 (129544425): signal transducer and activator of transcription 3 [K04692]
129549901: signal transducer and activator of transcription 3-like [K04692]
IRF9 (129562923): interferon regulatory factor 9 isoform X1 [K04693]
BID (129537261): BH3-interacting domain death agonist isoform X1 [K04726]
MYD88 (129548144): myeloid differentiation primary response protein MyD88 [K04729]
IRAK1 (129564634): interleukin-1 receptor-associated kinase 1 isoform X1 [K04730; EC 2.7.11.1]
IRAK4 (129536594): interleukin-1 receptor-associated kinase 4 isoform X1 [K04733; EC 2.7.11.1]
NFKBIA (129550521): NF-kappa-B inhibitor alpha [K04734]
RELA (129548767): transcription factor p65 [K04735]
IFNAR2 (129552638): interferon receptor 2 [K05131]
TBK1 (129536260): serine/threonine-protein kinase TBK1 isoform X1 [K05410; EC 2.7.11.10]
IRF3 (129546536): interferon regulatory factor 3 isoform X1 [K05411]
129557109: interferon alpha [K05414]
129557111: interferon alpha [K05414]
129557266: interferon alpha [K05414]
129557270: interferon alpha [K05414]
129557271: interferon alpha [K05414]
129557272: interferon alpha [K05414]
129557274: interferon alpha [K05414]
129557279: interferon alpha [K05414]
129557285: interferon alpha [K05414]
129557286: interferon alpha [K05414]
129557110: interferon beta [K05415]
129557288: interferon beta [K05415]
129557307: interferon beta [K05415]
129557308: interferon beta [K05415]
TAP1 (129543429): antigen peptide transporter 1 [K05653; EC 7.4.2.14]
TAP2 (129543658): antigen peptide transporter 2 [K05654; EC 7.4.2.14]
ITGAL (129545532): integrin alpha-L isoform X1 [K05718]
LYN (129559856): tyrosine-protein kinase Lyn isoform X1 [K05854; EC 2.7.10.2]
SYK (129557183): tyrosine-protein kinase SYK [K05855; EC 2.7.10.2]
PLCG2 (129547229): 1-phosphatidylinositol 4,5-bisphosphate phosphodiesterase gamma-2 [K05859; EC 3.1.4.11]
NFKBIE (129543249): NF-kappa-B inhibitor epsilon isoform X1 [K05872]
RBPJ (129561785): recombining binding protein suppressor of hairless isoform X1 [K06053]
RBPJL (129564112): recombining binding protein suppressor of hairless-like protein isoform X1 [K06053]
HES1 (129544299): transcription factor HES-1 isoform X1 [K06054]
SNW1 (129562672): SNW domain-containing protein 1 [K06063]
NCOR2 (129542389): nuclear receptor co-repressor 2 [K06065]
CIRSR (129538634): CBF1 interacting corepressor [K06066]
HDAC1 (129537916): histone deacetylase 1 isoform X1 [K06067; EC 3.5.1.98]
129540795: histone deacetylase 2-like [K06067; EC 3.5.1.98]
129547056: histone deacetylase 1-like [K06067; EC 3.5.1.98]
129554506: histone deacetylase 1-like [K06067; EC 3.5.1.98]
129555979: histone deacetylase 2-like [K06067; EC 3.5.1.98]
HDAC2 (129560927): histone deacetylase 2 [K06067; EC 3.5.1.98]
129563241: histone deacetylase 2-like [K06067; EC 3.5.1.98]
CD44 (129554753): CD44 antigen isoform X1 [K06256]
CD3D (129553778): T-cell surface glycoprotein CD3 delta chain [K06450]
CD3E (129553777): T-cell surface glycoprotein CD3 epsilon chain [K06451]
CD3G (129553779): T-cell surface glycoprotein CD3 gamma chain [K06452]
CD247 (129540464): T-cell surface glycoprotein CD3 zeta chain [K06453]
CD19 (129545119): B-lymphocyte antigen CD19 [K06465]
FCER2 (129559331): low affinity immunoglobulin epsilon Fc receptor isoform X1 [K06468]
129558452: intercellular adhesion molecule 1 isoform X1 [K06490]
ICAM1 (129558453): LOW QUALITY PROTEIN: intercellular adhesion molecule 1-like [K06490]
CD58 (129540502): lymphocyte function-associated antigen 3 [K06492]
RB1 (129556262): retinoblastoma-associated protein [K06618]
E2F3 (129543202): transcription factor E2F3 isoform X1 [K06620]
129559972: LOW QUALITY PROTEIN: transcription factor E2F3-like [K06620]
CDKN1B (129536837): cyclin-dependent kinase inhibitor 1B [K06624]
CDKN1A (129543530): cyclin-dependent kinase inhibitor 1 [K06625]
CCNE1 (129546919): G1/S-specific cyclin-E1 isoform X1 [K06626]
CCNE2 (129560436): G1/S-specific cyclin-E2 isoform X1 [K06626]
CCNA1 (129556602): cyclin-A1 [K06627]
CCNA2 (129561794): cyclin-A2 [K06627]
MDM2 (129535751): E3 ubiquitin-protein ligase Mdm2 isoform X1 [K06643; EC 2.3.2.27]
ADRM1 (129561284): proteasomal ubiquitin receptor ADRM1 isoform X1 [K06691]
129543112: BOLA class I histocompatibility antigen, alpha chain BL3-7-like isoform X1 [K06751]
129543113: BOLA class I histocompatibility antigen, alpha chain BL3-7 isoform X1 [K06751]
129543114: BOLA class I histocompatibility antigen, alpha chain BL3-7-like isoform X1 [K06751]
129543175: BOLA class I histocompatibility antigen, alpha chain BL3-7-like isoform X1 [K06751]
129543498: BOLA class I histocompatibility antigen, alpha chain BL3-7-like [K06751]
129558890: LOW QUALITY PROTEIN: H-2 class I histocompatibility antigen, Q10 alpha chain-like [K06751]
129543058: DLA class II histocompatibility antigen, DR-1 beta chain-like [K06752]
129543060: HLA class II histocompatibility antigen, DR alpha chain [K06752]
129543211: rano class II histocompatibility antigen, A beta chain-like [K06752]
129543214: HLA class II histocompatibility antigen, DM alpha chain isoform X1 [K06752]
129543215: SLA class II histocompatibility antigen, DQ haplotype D alpha chain-like [K06752]
129543218: HLA class II histocompatibility antigen, DQ alpha 2 chain-like isoform X1 [K06752]
129543236: HLA class II histocompatibility antigen, DM beta chain isoform X1 [K06752]
129543392: SLA class II histocompatibility antigen, DQ haplotype D alpha chain-like [K06752]
129543470: HLA class II histocompatibility antigen, DO alpha chain-like [K06752]
129543574: SLA class II histocompatibility antigen, DQ haplotype D alpha chain-like [K06752]
129543605: boLa class II histocompatibility antigen, DQB*0101 beta chain-like [K06752]
129543630: boLa class II histocompatibility antigen, DQB*0101 beta chain [K06752]
129543645: DLA class II histocompatibility antigen, DR-1 beta chain-like isoform X1 [K06752]
129543651: HLA class II histocompatibility antigen, DO beta chain [K06752]
129543663: boLa class II histocompatibility antigen, DQB*0101 beta chain-like [K06752]
129547512: SLA class II histocompatibility antigen, DQ haplotype D alpha chain-like [K06752]
129547513: boLa class II histocompatibility antigen, DQB*0101 beta chain-like [K06752]
129547514: SLA class II histocompatibility antigen, DQ haplotype D alpha chain-like [K06752]
129557775: boLa class II histocompatibility antigen, DQB*0101 beta chain-like [K06752]
IKBKB (129549430): inhibitor of nuclear factor kappa-B kinase subunit beta [K07209; EC 2.7.11.10]
IKBKG (129564146): NF-kappa-B essential modulator isoform X1 [K07210]
IKBKE (129551739): inhibitor of nuclear factor kappa-B kinase subunit epsilon isoform X1 [K07211; EC 2.7.11.10]
BTK (129534995): tyrosine-protein kinase BTK [K07370; EC 2.7.10.2]
BLNK (129555510): B-cell linker protein [K07371]
VIM (129558353): vimentin [K07606]
B2M (129562382): beta-2-microglobulin [K08055]
129562383: beta-2-microglobulin [K08055]
PDIA3 (129550572): protein disulfide-isomerase A3 [K08056; EC 5.3.4.1]
CALR (129559609): calreticulin [K08057]
TAPBP (129543193): tapasin [K08058]
129536239: cytochrome c [K08738]
129538389: cytochrome c [K08738]
CYCS (129552526): cytochrome c [K08738]
RELB (129546687): transcription factor RelB isoform X1 [K09253]
RUNX3 (129538325): runt-related transcription factor 3 isoform X1 [K09279]
E2F2 (129538357): transcription factor E2F2 isoform X1 [K09389]
IRF7 (129548601): interferon regulatory factor 7 isoform X1 [K09447]
TRAF5 (129551247): TNF receptor-associated factor 5 isoform X1 [K09849]
DDB2 (129554816): DNA damage-binding protein 2 isoform X1 [K10140]
CCND2 (129536390): G1/S-specific cyclin-D2 [K10151]
CCND3 (129543836): G1/S-specific cyclin-D3 [K10152]
TLR2 (129542442): toll-like receptor 2 isoform X1 [K10159]
NEDD4 (129562471): E3 ubiquitin-protein ligase NEDD4 isoform X1 [K10591; EC 2.3.2.26]
JAK1 (129541821): tyrosine-protein kinase JAK1 [K11217; EC 2.7.10.2]
JAK3 (129559327): tyrosine-protein kinase JAK3 isoform X1 [K11218; EC 2.7.10.2]
TYK2 (129558611): non-receptor tyrosine-protein kinase TYK2 isoform X1 [K11219; EC 2.7.10.2]
STAT1 (129537915): signal transducer and activator of transcription 1-alpha/beta [K11220]
STAT2 (129537127): signal transducer and activator of transcription 2 [K11221]
SIN3A (129550441): paired amphipathic helix protein Sin3a [K11644]
USP7 (129545364): ubiquitin carboxyl-terminal hydrolase 7 isoform X1 [K11838; EC 3.4.19.12]
TNFAIP3 (129560981): tumor necrosis factor alpha-induced protein 3 [K11859; EC 3.4.19.12]
ISG15 (129551399): ubiquitin cross-reactive protein [K12159]
RIGI (129557515): LOW QUALITY PROTEIN: antiviral innate immune response receptor RIG-I [K12646; EC 5.6.2.6]
MAVS (129560195): mitochondrial antiviral-signaling protein isoform X1 [K12648]
CXCL10 (129561974): C-X-C motif chemokine 10 [K12671]
BAK1 (129543626): bcl-2 homologous antagonist/killer isoform X1 [K14021]
EIF2AK2 (129539119): interferon-induced, double-stranded RNA-activated protein kinase isoform X1 [K16195; EC 2.7.11.1]
E2F1 (129562499): transcription factor E2F1 [K17454]
SAP30 (129557477): histone deacetylase complex subunit SAP30 [K19202]
SAP30L (129558783): histone deacetylase complex subunit SAP30 [K19202]
TAPBPL (129535682): tapasin-related protein [K28445]

The pathway described above: Epstein-Barr virus infection - Moschus berezovskii (Chinese forest musk deer)
KEGG pathway mbez05169
Class: Human Diseases > Infectious disease: viral
